# Krtap10-23
Organism: Mus musculus (translated from human by orthology)
Identifier: E9Q1M3

Regulation collected from pathway and interaction resources:
1. Foxp3 (Forkhead box protein P3) regulates transcription of Krtap10-23 [HTRIdb; PMID 20554955]
2. Binding partners, no direction known: AI593442 [HuRI, IntAct; PMID 25416956, 32296183]; Adamtsl3 [HuRI, IntAct; PMID 25416956, 32296183]; Adamtsl4 [HuRI, IntAct; PMID 25416956, 32296183]; Aldh3b1 [HuRI, InnateDB, IntAct; PMID 25416956, 32296183]; Bex1 [HuRI, IntAct; PMID 25416956, 32296183]; Bex2 [HuRI, IntAct; PMID 25416956, 32296183]; Bmp7 [HuRI, InnateDB; PMID 25416956]; Carhsp1 [HuRI, IntAct; PMID 25416956, 32296183]; Catsper1 [HuRI, IntAct; PMID 25416956, 32296183]; Chic2 [HuRI, IntAct; PMID 25416956, 32296183]; Chrd [HuRI, IntAct; PMID 25416956, 32296183]; Chrng [HINT, HuRI, IntAct; PMID 25910212, 25416956, 29892012, 32296183]; Cnnm3 [HuRI, IntAct; PMID 25416956, 32296183]; Col8a1 [HuRI, IntAct; PMID 25416956, 32296183]; Crct1 [HuRI, IntAct; PMID 25416956, 32296183]; Creb5 [HuRI, IntAct; PMID 25416956, 32296183]; Ddx6 [HuRI, IntAct; PMID 25416956, 32296183]; Dhrs1 [HuRI, IntAct; PMID 25416956, 32296183]; Dhx57 [HuRI, IntAct; PMID 25416956, 32296183]; Dmrt3 [HuRI, IntAct; PMID 25416956, 32296183]; Dock2 [HuRI, IntAct; PMID 25416956, 32296183]; Fars2 [HuRI, IntAct; PMID 25416956, 32296183]; Fbxw5 [HuRI, IntAct; PMID 25416956, 32296183]; Glrx3 [HuRI, IntAct; PMID 25416956, 32296183]; Gm14444 [HuRI, IntAct; PMID 25416956, 32296183]; Gm38119 [HuRI, IntAct; PMID 25416956, 29892012, 32296183]; Hhex [HuRI, IntAct; PMID 25416956, 32296183]; Hoxa1 [HuRI, IntAct; PMID 25416956, 32296183]; Hpcal1 [HuRI, IntAct; PMID 25416956, 32296183]; Hsd3b7 [HuRI, IntAct; PMID 25416956, 32296183]
3. Binding partners, no direction known: Igsf8 [HuRI, IntAct; PMID 25416956, 32296183]; Josd1 [HuRI, IntAct; PMID 25416956, 32296183]; Klhl38 [HuRI, IntAct; PMID 25416956, 32296183]; Krt20 [HuRI, IntAct; PMID 25416956, 32296183]; Krtap10-10 [HuRI, IntAct; PMID 25416956, 32296183]; Krtap10-20 [HuRI, IntAct; PMID 25416956, 32296183]; Krtap10-21 [HuRI, IntAct; PMID 25416956, 32296183]; Krtap10-22 [HuRI, IntAct; PMID 25416956, 32296183]; Krtap10-23 [HuRI, IntAct; PMID 25416956, 32296183]; Krtap10-24 [HuRI, IntAct; PMID 25416956, 32296183]; Krtap10-25 [HuRI, IntAct; PMID 25416956, 32296183]; Krtap10-26 [HuRI, IntAct; PMID 25416956, 32296183]; Krtap10-27 [HuRI, IntAct; PMID 25416956, 32296183]; Krtap10-28 [HuRI, IntAct; PMID 25416956, 32296183]; Krtap10-29 [HuRI, IntAct; PMID 25416956, 32296183]; Krtap10-30 [HuRI, IntAct; PMID 25416956, 32296183]; Krtap10-31 [HuRI, IntAct; PMID 25416956, 32296183]; Krtap10-32 [HuRI, IntAct; PMID 25416956, 32296183]; Krtap10-33 [HuRI, IntAct; PMID 25416956, 32296183]; Krtap10-34 [HuRI, IntAct; PMID 25416956, 32296183]; Krtap10-4 [HuRI, IntAct; PMID 25416956, 32296183]; Krtap12-1 [HuRI, IntAct; PMID 25416956, 32296183]; Krtap12-20 [HuRI, IntAct; PMID 25416956, 32296183]; Krtap12-21 [HuRI, IntAct; PMID 25416956, 32296183]; Krtap12-22 [HuRI, IntAct; PMID 25416956, 32296183]; Krtap12-23 [HuRI, IntAct; PMID 25416956, 32296183]; Krtap3-2 [HuRI, IntAct; PMID 25416956, 32296183]; Krtap4-13 [HuRI, IntAct; PMID 25416956, 32296183]; Krtap4-2 [HuRI, IntAct; PMID 25416956, 32296183]; Krtap4-24 [HuRI, IntAct; PMID 25416956, 32296183]
4. Binding partners, no direction known: Krtap4-25 [HuRI, IntAct; PMID 25416956, 32296183]; Krtap4-26 [HuRI, IntAct; PMID 25416956, 32296183]; Krtap4-6 [HuRI, IntAct; PMID 25416956, 32296183]; Krtap4-7 [HuRI, IntAct; PMID 25416956, 32296183]; Krtap5-20 [HuRI, IntAct; PMID 25416956, 32296183]; Krtap5-21 [HuRI, IntAct; PMID 25416956, 32296183]; Krtap5-24 [HuRI, IntAct; PMID 25416956, 32296183]; Krtap5-25 [HuRI, IntAct; PMID 25416956, 32296183]; Krtap5-4 [HuRI, IntAct; PMID 25416956, 32296183]; Krtap5-5 [HuRI, IntAct; PMID 25416956, 32296183]; Krtap9-1 [HuRI, IntAct; PMID 25416956, 32296183]; Krtap9-20 [HuRI, IntAct; PMID 25416956, 32296183]; Krtap9-21 [HuRI, IntAct; PMID 25416956, 32296183]; Krtap9-22 [HuRI, IntAct; PMID 25416956, 32296183]; Lce1a1 [HuRI, IntAct; PMID 25416956, 29892012, 32296183]; Lce1a2 [HuRI, IntAct; PMID 25416956, 29892012, 32296183]; Lce1b [HuRI, IntAct; PMID 25416956, 29892012, 32296183]; Lce1c [HuRI, IntAct; PMID 25416956, 29892012, 32296183]; Lce1d [HuRI, IntAct; PMID 25416956, 29892012, 32296183]; Lce1e [HuRI, IntAct; PMID 25416956, 29892012, 32296183]; Lce1f [HuRI, IntAct; PMID 25416956, 29892012, 32296183]; Lce1g [HuRI, IntAct; PMID 25416956, 29892012, 32296183]; Lce1i [HuRI, IntAct; PMID 25416956, 29892012, 32296183]; Lce1k [HuRI, IntAct; PMID 25416956, 29892012, 32296183]; Lce1l [HuRI, IntAct; PMID 25416956, 29892012, 32296183]; Lce3a [HuRI, IntAct; PMID 25416956, 32296183]; Lce3b [HuRI, IntAct; PMID 25416956, 32296183]; Lce3c [HuRI, IntAct; PMID 25416956, 32296183]; Lce3d [HuRI, IntAct; PMID 25416956, 32296183]; Lce3e [HuRI, IntAct; PMID 25416956, 32296183]
5. Binding partners, no direction known: Lce3f [HuRI, IntAct; PMID 25416956, 32296183]; Mapkbp1 [HuRI, IntAct; PMID 25416956, 32296183]; Meox2 [HuRI, IntAct; PMID 25416956]; Mxi1 [HuRI, IntAct; PMID 25416956, 32296183]; Naxd [HuRI, IntAct; PMID 25416956, 32296183]; Npdc1 [HuRI, IntAct; PMID 25416956, 32296183]; Nufip2 [HuRI, IntAct; PMID 25416956, 32296183]; Otx1 [HuRI, IntAct; PMID 25416956, 32296183]; Prkab2 [HuRI, IntAct; PMID 25416956, 32296183]; Prpf31 [HINT, HuRI, IntAct; PMID 25910212, 25416956, 32296183]; Prr13 [HuRI, IntAct; PMID 25416956, 32296183]; Ptpmt1 [HuRI, IntAct; PMID 25416956, 32296183]; Scnm1 [HuRI, IntAct; PMID 25416956, 32296183]; Slc23a1 [HuRI, IntAct; PMID 25416956, 29892012]; Slc6a20a [HuRI, IntAct; PMID 25416956, 32296183]; Smcp [HuRI, IntAct; PMID 25416956, 32296183]; Spry1 [HuRI, IntAct; PMID 25416956, 32296183]; Stk16 [HuRI, IntAct; PMID 25416956, 32296183]; Susd6 [HuRI, IntAct; PMID 25416956, 32296183]; Thap7 [HuRI, IntAct; PMID 25416956, 32296183]; Tle5 [HuRI, InnateDB; PMID 25416956]; Utp23 [HuRI, IntAct; PMID 25416956, 32296183]; Uxt [HuRI, IntAct; PMID 25416956, 32296183]; Wif1 [HuRI, IntAct; PMID 25416956, 32296183]; Zbtb24 [HuRI, IntAct; PMID 25416956, 32296183]; Zbtb9 [HuRI, IntAct; PMID 25416956, 32296183]; Znf473 [HuRI, IntAct; PMID 25416956, 32296183]; Zscan21 [HuRI, IntAct; PMID 25416956, 32296183]